MapMan bin: Nutrient uptake > nitrogen assimilation > nitrate uptake system > nitrate-CPK-NLP signalling network
Species: Cardamine hirsuta
Database: MapMan bin assignment (PLAZA 5.0)
Identifier: 25.1.2.4
Parent bin: Nutrient uptake > nitrogen assimilation > nitrate uptake system
Child terms with annotated genes: Nutrient uptake > nitrogen assimilation > nitrate uptake system > nitrate-CPK-NLP signalling network > nitrate response regulator kinase (CPK10/30) (2); Nutrient uptake > nitrogen assimilation > nitrate uptake system > nitrate-CPK-NLP signalling network > transcription factor (NLP6/7) (1)

Nutrient uptake > nitrogen assimilation > nitrate uptake system > nitrate-CPK-NLP signalling network > nitrate response regulator kinase (CPK10/30) (2):
CARHR019540, CARHR068040

Nutrient uptake > nitrogen assimilation > nitrate uptake system > nitrate-CPK-NLP signalling network > transcription factor (NLP6/7) (1):
- CARHR231430
